# Carbon fixation pathways in prokaryotes - Streptomyces rapamycinicus
KEGG pathway src00720
Organism: Streptomyces rapamycinicus (Prokaryotes > Bacteria > Actinomycetota > Streptomyces)
Projected from a reference pathway through KEGG orthologs, so not all of it need apply to this organism.
Class: Metabolism > Energy metabolism

Carbon fixation is an important pathway for autotrophs living in various environments. Plants and cyanobacteria fix CO2 as organic compounds using solar energy mainly by the reductive pentose phosphate cycle (also called Calvin cycle, Calvin-Benson cycle, or Calvin-Benson-Bassham cycle). There are, at least, five additional carbon fixation pathways known to exist in autotrophic bacteria and archaea, which differ in reducing compounds, energy source, and oxygen sensitivity of enzymes. (i) The reductive citric acid cycle (Arnon-Buchanan cycle) is found in microaerophiles and anaerobes, such as green sulfur bacteria. In one complete turn of this cycle, four molecules of CO2 are fixed by the enzymes that are sensitive to oxygen, resulting in the production of one molecule of oxaloacetate, which is itself an intermediate of the cycle. (ii) The reductive acetyl-CoA pathway (Wood-Ljungdahl pathway) is found in strictly anaerobic bacteria and archaea (Proteobacteria, Planctomycetes, Spirochaetes, and Euryarchaeota), some of which are methane-forming. A bifunctional enzyme, carbon monoxide dehydrogenase/acetyl-CoA synthase, catalyzes the reactions from CO2 to CO and from CO2 to a methyl group, and then to generate acetyl-CoA. (iii) The 3-hydroxypropionate bicycle is found in some green non-sulphur bacteria of the family Chloroflexaceae. In one complete turn of this bicycle, three molecules of bicarbonate are converted into one molecule of pyruvate. In addition, this bicycle provides the secondary benefit of useful intermediates for biosynthesis: acetyl-CoA, glyoxylate, and succinyl-CoA. (iv) The hydroxypropionate-hydroxybutyrate cycle is found in aerobic Crenarchaeota, Acidianus, Metallosphaera, and Sulfolobales. Some of the intermediates and the carboxylation reactions are the same as in the 3-hydroxypropionate bicycle. One complete turn of this cycle generates two molecules of acetyl-CoA, one of which is reutilized in the the cycle and the other is removed for cell material biosynthesis. (v) The dicarboxylate-hydroxybutyrate cycle was named after its intermediates: succinate (a kind of dicarboxylate) and hydroxybutyrate. This cycle has been found only in Ignicoccus hospitals, a strictly anaerobic hyperthermophilic archaea. Recent genome study suggests that this cycle may exist in Desulfurococcales (to which Ignicoccus belongs) and Thermoproteales (a taxon close to the origin of archaea). The first half of the cycle, from acetyl-CoA to succinate-CoA, corresponds to the reductive citric acid cycle and the latter half of the cycle, from succinate-CoA to two molecules of acetyl-CoA, corresponds to the hydroxypropionate-hydroxybutyrate cycle.

## Phosphate acetyltransferase-acetate kinase pathway, acetyl-CoA => acetate (module M00579, complete in this genome)
1. Acetyl-CoA <=> Acetyl phosphate. Acetyl-CoA + Orthophosphate <=> CoA + Acetyl phosphate (R00230, EC 2.3.1.8). Catalysed by phosphate acetyltransferase: M271_16845.
2. Acetyl phosphate <=> Acetate. ATP + Acetate <=> ADP + Acetyl phosphate (R00315, EC 2.7.2.1). Catalysed by acetate kinase: M271_16850.

## Reductive citrate cycle (Arnon-Buchanan cycle) (module M00173, partly present)
1. Acetyl-CoA => Pyruvate. 2 Reduced ferredoxin + Acetyl-CoA + CO2 + 2 H+ <=> 2 Oxidized ferredoxin + Pyruvate + CoA (R01196, EC 1.2.7.11). Catalysed by 2-oxoglutarate/2-oxoacid ferredoxin oxidoreductase subunit alpha: M271_21985; 2-oxoglutarate/2-oxoacid ferredoxin oxidoreductase subunit beta: M271_21990.
2. Pyruvate => Phosphoenolpyruvate. ATP + Pyruvate + Orthophosphate <=> AMP + Phosphoenolpyruvate + Diphosphate (R00206, EC 2.7.9.1). Catalysed by pyruvate, orthophosphate dikinase: M271_32845.
3. Phosphoenolpyruvate => Oxaloacetate. Orthophosphate + Oxaloacetate <=> H2O + Phosphoenolpyruvate + CO2 (R00345, EC 4.1.1.31). Catalysed by phosphoenolpyruvate carboxylase: M271_19645.
  Alternative to steps 2-3: Pyruvate => Oxaloacetate. ATP + Pyruvate + HCO3- <=> ADP + Orthophosphate + Oxaloacetate (R00344, EC 6.4.1.1). Catalysed by pyruvate carboxylase: M271_46960.
4. Oxaloacetate => (S)-Malate. (S)-Malate + NAD+ <=> Oxaloacetate + NADH + H+ (R00342, EC 1.1.1.37). Catalysed by malate dehydrogenase: M271_28465.
5. (S)-Malate <=> Fumarate. (S)-Malate <=> Fumarate + H2O (R01082, EC 4.2.1.2). Catalysed by fumarate hydratase, class I: M271_18720; fumarate hydratase subunit alpha: M271_13095; fumarate hydratase subunit beta: M271_13090; fumarate hydratase, class II: M271_18735, M271_47430.
6. Fumarate <=> Succinate. Quinone + Succinate <=> Hydroquinone + Fumarate (R02164, EC 1.3.5.1). Catalysed by succinate dehydrogenase flavoprotein subunit: M271_18460, M271_28615, sdhA (M271_45400); succinate dehydrogenase iron-sulfur subunit: M271_18465, M271_28610, M271_45395; succinate dehydrogenase cytochrome b subunit: M271_28625, M271_45405; succinate dehydrogenase membrane anchor subunit: M271_28620.
7. Succinate => Succinyl-CoA. ATP + Succinate + CoA <=> ADP + Orthophosphate + Succinyl-CoA (R00405, EC 6.2.1.5). Catalysed by succinyl-CoA synthetase alpha subunit: M271_12550, M271_28430; succinyl-CoA synthetase beta subunit: M271_12555, M271_28425.
8. Succinyl-CoA => 2-Oxoglutarate. 2 Reduced ferredoxin + Succinyl-CoA + CO2 + 2 H+ <=> 2 Oxidized ferredoxin + 2-Oxoglutarate + CoA (R01197, EC 1.2.7.11, 1.2.7.3). Catalysed by 2-oxoglutarate/2-oxoacid ferredoxin oxidoreductase subunit alpha: M271_21985; 2-oxoglutarate/2-oxoacid ferredoxin oxidoreductase subunit beta: M271_21990.
9. 2-Oxoglutarate => Isocitrate. Isocitrate + NADP+ <=> 2-Oxoglutarate + CO2 + NADPH + H+ (R00267, EC 1.1.1.42). Catalysed by isocitrate dehydrogenase: M271_10810.
10. Isocitrate => cis-Aconitate. Isocitrate <=> cis-Aconitate + H2O (R01900, EC 4.2.1.3). Catalysed by aconitate hydratase A / 2-methylisocitrate dehydratase: M271_14435, M271_42670.
11. cis-Aconitate => Citrate. Citrate <=> cis-Aconitate + H2O (R01325, EC 4.2.1.3). Catalysed by aconitate hydratase A / 2-methylisocitrate dehydratase: M271_14435, M271_42670.
12. Citrate => (3S)-Citryl-CoA. Reaction R01322. No gene is listed for this step.
13. (3S)-Citryl-CoA => Oxaloacetate + Acetyl-CoA. Reaction R00354. No gene is listed for this step.

## Further reactions
  (S)-Methylmalonyl-CoA => (R)-Methylmalonyl-CoA. (R)-Methylmalonyl-CoA <=> (S)-Methylmalonyl-CoA (R02765, EC 5.1.99.1). Catalysed by methylmalonyl-CoA/ethylmalonyl-CoA epimerase: M271_16965.
  (R)-Methylmalonyl-CoA <=> Succinyl-CoA (R00833, EC 5.4.99.2). Catalysed by methylmalonyl-CoA mutase: M271_06605, M271_06610; methylmalonyl-CoA mutase, N-terminal domain: M271_28660; methylmalonyl-CoA mutase, C-terminal domain: M271_12070.
  Acetoacetyl-CoA => Acetyl-CoA. 2 Acetyl-CoA <=> CoA + Acetoacetyl-CoA (R00238, EC 2.3.1.16, 2.3.1.9). Catalysed by acetyl-CoA C-acetyltransferase: M271_00505, M271_06305, M271_08545, M271_11400, M271_12355, M271_16960, M271_29240, M271_34000, M271_43375, M271_44190, M271_44235, M271_44270.
  10-Formyltetrahydrofolate => 5,10-Methenyltetrahydrofolate. 5,10-Methenyltetrahydrofolate + H2O <=> 10-Formyltetrahydrofolate + H+ (R01655, EC 3.5.4.9). Catalysed by methylenetetrahydrofolate dehydrogenase (NADP+) / methenyltetrahydrofolate cyclohydrolase: M271_28450, M271_47715.
  5,10-Methenyltetrahydrofolate => 5,10-Methylenetetrahydrofolate. 5,10-Methylenetetrahydrofolate + NADP+ <=> 5,10-Methenyltetrahydrofolate + NADPH (R01220, EC 1.5.1.5). Catalysed by methylenetetrahydrofolate dehydrogenase (NADP+) / methenyltetrahydrofolate cyclohydrolase: M271_28450, M271_47715.
  5,10-Methylenetetrahydrofolate => 5-Methyltetrahydrofolate. 5-Methyltetrahydrofolate + NAD+ <=> 5,10-Methylenetetrahydrofolate + NADH + H+ (R07168, EC 1.5.1.54). Catalysed by methylenetetrahydrofolate reductase (NADH): M271_35840.
  Acetate => Acetyl-CoA. ATP + Acetate + CoA <=> AMP + Diphosphate + Acetyl-CoA (R00235, EC 6.2.1.1). Catalysed by acetyl-CoA synthetase: M271_05560, M271_12010, M271_13670, M271_26485.

## Modules complete in this genome
  Phosphate acetyltransferase-acetate kinase pathway, acetyl-CoA => acetate (M00579)
